Organism: Elstera litoralis. Proteins placed by automatic annotation (unreviewed entries).

Sub-pathway: N-formimidoyl-L-glutamate from L-histidine
Step 2 of 3: urocanate hydratase (EC 4.2.1.49). Genes: hutU (VZ95_10270, A0A0F3ISW3)
  4-imidazolone-5-propanoate = trans-urocanate + H2O [RHEA:13101]
Step 3 of 3: imidazolonepropionase (EC 3.5.2.7). Genes: hutI (VZ95_10255, A0A0F3ISF8)
  4-imidazolone-5-propanoate + H2O = N-formimidoyl-L-glutamate [RHEA:23660]

Pathway: L-histidine degradation into L-glutamate (amino-acid degradation) in Elstera litoralis.
